1389713.6 (emmamglass/ProbioticsAndWomensHealth): Fatty Acid Degradation
Organism: Mycobacterium paragordonae
12 reactions and 165 genes.
The model file names no subsystems; reactions are grouped by the subsystem or pathway that their identifiers have in BiGG, VMH, KEGG or MetaCyc, so a group may be only a fragment of its pathway.
Gene identifiers with a prefix, such as cpi:Cpin_5047, appear to be sequence matches in KEGG and can belong to other species.

reaction | equation | compartment | EC | gene rule | PMID
rxn05871_c: primary_alcohol:NAD+ oxidoreductase | 1-Alcohol + NAD ⇌ RCHO + NADH + H+ | cytosol | 1.1.1.1, 1.1.1.71 | cpi:Cpin_5047 or mll:B1R94_19835 or mva:Mvan_0443 or rer:RER_36780 or efl:EF62_0496 or pca:Pcar_2506 or mdx:BTO20_12475 or bts:Btus_1061 or lbj:LBJ_2359 or mhas:MHAS_03650 or mthn:4412656_03991 or aswu:HUW51_13725 or mcht:MCHIJ_20700 or bpe:BP0777 or nfa:NFA_35620 or mir:OCQ_50400 or mmi:MMAR_3163 or mpa:MAP_1613c or gpo:GPOL_c28920 or mit:OCO_26870 or pact:CA264_20025 or rpc:RPC_2974 or bxe:Bxe_B2357 or bxe:Bxe_C1266 or nic:DSQ20_09115 or mxe:MYXE_06840 or mfj:MFLOJ_41770 | -
rxn15053_c: Aldehyde:NAD+ oxidoreductase | H2O + NAD + RCHO ⇌ Fatty acid + NADH + 2 H+ | cytosol | 1.2.1.3, 1.2.1.5 | msa:Mycsm_04699 or mia:OCU_11780 or fre:Franean1_3281 or mkn:MKAN_09825 or mll:B1R94_13695 or bug:BC1001_5191 or mft:XA26_02710 or mkn:MKAN_05790 or mav:MAV_0713 or mmi:MMAR_0472 or mhad:B586_01640 or mir:OCQ_12480 | -
rxn31412_c: Butanoyl-CoA:oxygen 2-oxidoreductase | FAD + Butyryl-CoA ⇌ FADH2 + Crotonyl-CoA | cytosol | 1.3.3.6, 1.3.8.1, 1.3.99.- | bmb:BruAb1_1314 or mmi:MMAR_1509 or fre:Franean1_4497 or psey:GU243_03785 or rer:RER_pREC1-00690 or mmi:MMAR_0156 or fal:FRAAL4769 or rha:RHA1_ro10306 or cdo:CDOO_09020 or rpa:RPA1709 or rpa:RPA1236 or mpa:MAP_3539c or nre:BES08_27020 or mchi:AN480_25795 or fnu:FN1424 or mmi:MMAR_3132 or psee:FRP1_20730 or ptb:DER53_04220 or msa:Mycsm_01554 or cuh:BJN34_31060 or chy:CHY_1350 or gps:C427_1949 or mshg:MSG_00141 or mkn:MKAN_16700 or fal:FRAAL2621 or rpa:RPA1708 or mmi:MMAR_3982 or err:DVR09_05375 or mkn:MKAN_09925 or rpt:Rpal_1908 or mkn:MKAN_15015 or rme:Rmet_3727 or hru:Halru_1330 or rca:Rcas_1889 or mav:MAV_1877 or mkn:MKAN_08880 or mmae:MMARE11_35380 or cthm:CFE_1422 or bot:CIT37_18745 or myo:OEM_07800 or mmm:W7S_13900 or mtuc:J113_21320 or rpa:RPA1710 or rpa:RPA4798 or mfj:MFLOJ_36550 or eke:EK0264_09235 or rin:ACS15_4403 or reh:H16_B0752 or rpc:RPC_2197 or mit:OCO_02680 or dit:C3V38_08715 or msa:Mycsm_04647 | -
rxn34630_c: Probable Enoyl-Coa Hydratase/Isomerase | Crotonyl-CoA + H2O ⇌ (S)-3-Hydroxybutyryl-CoA | cytosol | 4.2.1.-, 4.2.1.17, 4.2.1.55 | mkn:MKAN_10100 or mhas:MHAS_00736 or mkn:MKAN_16625 or msa:Mycsm_04684 or mmae:MMARE11_07280 or rav:AAT18_04020 or mfj:MFLOJ_41670 or afg:AFULGI_00007660 or mkn:MKAN_27170 or mao:MAP4_1428 or mmi:MMAR_2863 or mpa:MAP_1486c or sdf:ACG33_12435 or mli:MULP_04610 or mul:MUL_0236 or mfj:MFLOJ_40860 or afw:Anae109_2135 or mfj:MFLOJ_07070 or mid:MIP_05294 or mul:MUL_0713 or fal:FRAAL4766 or mfj:MFLOJ_41210 or mcz:BN45_60020 or amah:DLM_1807 or mmi:MMAR_4676 or dex:HWD60_13890 or mfj:MFLOJ_30940 or mfj:MFLOJ_42900 or mkn:MKAN_09930 or mfj:MFLOJ_41480 or msd:MYSTI_04827 or mmi:MMAR_4536 or mkn:MKAN_13990 or mkn:MKAN_08175 or sat:SYN_01309 or mxe:MYXE_40140 or myo:OEM_12080 or mkn:MKAN_09700 or mhad:B586_14410 or ati:AL072_16340 or amq:AMETH_1832 or mdu:MDUV_51860 or mcht:MCHIJ_42380 or mmi:MMAR_1002 or mye:AB431_20215 or mnv:MNVI_45510 or mmv:MYCMA_0431 | -
rxn02345_c: (S)-3-Hydroxybutanoyl-CoA 3-epimerase | (S)-3-Hydroxybutyryl-CoA ⇌ (R)-3-Hydroxybutanoyl-CoA | cytosol | 5.1.2.3 | mmi:MMAR_4676 | -
rxn27455_c: Long-Chain-3-Hydroxyacyl-Coa Dehydrogenase | NAD + (S)-3-Hydroxybutyryl-CoA ⇌ NADH + H+ + Acetoacetyl-CoA | cytosol | 1.1.1.211, 1.1.1.35 | mmi:MMAR_4676 or cbw:RR42_s3042 | -
rxn31210_c: Acetyl-Coa C-Acyltransferase, Putative / 3-Ketoacyl-Coa Thiolase, Putative | 2 Acetyl-CoA ⇌ CoA + Acetoacetyl-CoA | cytosol | 2.3.1.9 | sjp:SJA_C1-02090 or myo:OEM_21200 or mkn:MKAN_00595 or noo:FE634_01030 or fre:Franean1_3389 or mtu:Rv0243 or mhad:B586_04525 or mrh:MycrhN_0943 or cox:E0W60_20420 or mmae:MMARE11_43600 or aab:A4R43_07105 or reh:H16_A2148 or mcv:BN43_20310 or mkn:MKAN_09280 or mshg:MSG_04510 or mli:MULP_04608 or mav:MAV_1573 or loki:Lokiarch_21030 or mkn:MKAN_06265 or bpc:BPTD_2517 or mmal:CKJ54_12890 or mmc:Mmcs_4678 or mmae:MMARE11_48600 or ntp:CRH09_19100 | -
rxn01802_c: Glutaryl-CoA:(acceptor) 2,3-oxidoreductase (decarboxylating) | FAD + H+ + Glutaryl-CoA ⇌ CO2 + Crotonyl-CoA + FADH2 | cytosol | 1.3.99.7 | mkn:MKAN_17765 | -
rxn31441_c: Lauroyl-CoA:(acceptor) 2,3-oxidoreductase | FADH2 + (2E)-Dodecenoyl-CoA → FAD + Lauroyl-CoA | cytosol | 1.3.3.6, 1.3.99.-, 1.3.99.13 | mmi:MMAR_1509 or fre:Franean1_4497 or psey:GU243_03785 or rer:RER_pREC1-00690 or mmi:MMAR_0156 or fal:FRAAL4769 or rha:RHA1_ro10306 or cdo:CDOO_09020 or rpa:RPA1709 or rpa:RPA1236 or mpa:MAP_3539c or nre:BES08_27020 or mchi:AN480_25795 or mmi:MMAR_3132 or psee:FRP1_20730 or msa:Mycsm_01554 or cuh:BJN34_31060 or mshg:MSG_00141 or mkn:MKAN_16700 or fal:FRAAL2621 or rpa:RPA1708 or mmi:MMAR_3982 or err:DVR09_05375 or mkn:MKAN_09925 or rpt:Rpal_1908 or mkn:MKAN_15015 or rme:Rmet_3727 or hru:Halru_1330 or rca:Rcas_1889 or mav:MAV_1877 or mkn:MKAN_08880 or mmae:MMARE11_35380 or bot:CIT37_18745 or myo:OEM_07800 or mmm:W7S_13900 or mtuc:J113_21320 or rpa:RPA1710 or rpa:RPA4798 or mfj:MFLOJ_36550 or eke:EK0264_09235 or rin:ACS15_4403 or rpc:RPC_2197 or mit:OCO_02680 or dit:C3V38_08715 or msa:Mycsm_04647 | -
rxn31439_c: Octanoyl-CoA:oxygen 2-oxidoreductase | FADH2 + (2E)-Octenoyl-CoA → FAD + Octanoyl-CoA | cytosol | 1.3.3.6, 1.3.99.-, 1.3.99.13 | mmi:MMAR_1509 or fre:Franean1_4497 or psey:GU243_03785 or rer:RER_pREC1-00690 or mmi:MMAR_0156 or fal:FRAAL4769 or rha:RHA1_ro10306 or cdo:CDOO_09020 or rpa:RPA1709 or rpa:RPA1236 or mpa:MAP_3539c or nre:BES08_27020 or mchi:AN480_25795 or mmi:MMAR_3132 or psee:FRP1_20730 or msa:Mycsm_01554 or cuh:BJN34_31060 or mshg:MSG_00141 or mkn:MKAN_16700 or fal:FRAAL2621 or rpa:RPA1708 or mmi:MMAR_3982 or err:DVR09_05375 or mkn:MKAN_09925 or rpt:Rpal_1908 or mkn:MKAN_15015 or rme:Rmet_3727 or hru:Halru_1330 or rca:Rcas_1889 or mav:MAV_1877 or mkn:MKAN_08880 or mmae:MMARE11_35380 or bot:CIT37_18745 or myo:OEM_07800 or mmm:W7S_13900 or mtuc:J113_21320 or rpa:RPA1710 or rpa:RPA4798 or mfj:MFLOJ_36550 or eke:EK0264_09235 or rin:ACS15_4403 or rpc:RPC_2197 or mit:OCO_02680 or dit:C3V38_08715 or msa:Mycsm_04647 | -
rxn31451_c: Decanoyl-CoA:(acceptor) 2,3-oxidoreductase | FADH2 + (2E)-Decenoyl-CoA → FAD + Decanoyl-CoA | cytosol | 1.3.3.6, 1.3.99.-, 1.3.99.13 | mmi:MMAR_1509 or fre:Franean1_4497 or psey:GU243_03785 or rer:RER_pREC1-00690 or mmi:MMAR_0156 or fal:FRAAL4769 or rha:RHA1_ro10306 or cdo:CDOO_09020 or rpa:RPA1709 or rpa:RPA1236 or mpa:MAP_3539c or nre:BES08_27020 or mchi:AN480_25795 or mmi:MMAR_3132 or psee:FRP1_20730 or msa:Mycsm_01554 or cuh:BJN34_31060 or mshg:MSG_00141 or mkn:MKAN_16700 or fal:FRAAL2621 or rpa:RPA1708 or mmi:MMAR_3982 or err:DVR09_05375 or mkn:MKAN_09925 or rpt:Rpal_1908 or mkn:MKAN_15015 or rme:Rmet_3727 or hru:Halru_1330 or rca:Rcas_1889 or mav:MAV_1877 or mkn:MKAN_08880 or mmae:MMARE11_35380 or bot:CIT37_18745 or myo:OEM_07800 or mmm:W7S_13900 or mtuc:J113_21320 or rpa:RPA1710 or rpa:RPA4798 or mfj:MFLOJ_36550 or eke:EK0264_09235 or rin:ACS15_4403 or rpc:RPC_2197 or mit:OCO_02680 or dit:C3V38_08715 or msa:Mycsm_04647 | -
rxn03254_c: cis,cis-3,6-Dodecadienoyl-CoA delta3-cis-delta2-trans-isomerase | cis,cis-3,6-Dodecadienoyl-CoA ⇌ trans,cis-Lauro-2,6-dienoyl-CoA | cytosol | 5.3.3.8 | noz:DMB37_01555 | -

Genes: cpi:Cpin_5047, mll:B1R94_19835, mva:Mvan_0443, rer:RER_36780, efl:EF62_0496, pca:Pcar_2506, mdx:BTO20_12475, bts:Btus_1061, lbj:LBJ_2359, mhas:MHAS_03650, mthn:4412656_03991, aswu:HUW51_13725, mcht:MCHIJ_20700, bpe:BP0777, nfa:NFA_35620, mir:OCQ_50400, mmi:MMAR_3163, mpa:MAP_1613c, gpo:GPOL_c28920, mit:OCO_26870, pact:CA264_20025, rpc:RPC_2974, bxe:Bxe_B2357, bxe:Bxe_C1266, nic:DSQ20_09115, mxe:MYXE_06840, mfj:MFLOJ_41770, mkn:MKAN_10100, mhas:MHAS_00736, mkn:MKAN_16625, msa:Mycsm_04684, mmae:MMARE11_07280, rav:AAT18_04020, mfj:MFLOJ_41670, afg:AFULGI_00007660, mkn:MKAN_27170, mao:MAP4_1428, mmi:MMAR_2863, mpa:MAP_1486c, sdf:ACG33_12435, mli:MULP_04610, mul:MUL_0236, mfj:MFLOJ_40860, afw:Anae109_2135, mfj:MFLOJ_07070, mid:MIP_05294, mul:MUL_0713, fal:FRAAL4766, mfj:MFLOJ_41210, mcz:BN45_60020, amah:DLM_1807, mmi:MMAR_4676, dex:HWD60_13890, mfj:MFLOJ_30940, mfj:MFLOJ_42900, mkn:MKAN_09930, mfj:MFLOJ_41480, msd:MYSTI_04827, mmi:MMAR_4536, mkn:MKAN_13990, mkn:MKAN_08175, sat:SYN_01309, mxe:MYXE_40140, myo:OEM_12080, mkn:MKAN_09700, mhad:B586_14410, ati:AL072_16340, amq:AMETH_1832, mdu:MDUV_51860, mcht:MCHIJ_42380, mmi:MMAR_1002, mye:AB431_20215, mnv:MNVI_45510, mmv:MYCMA_0431, bmb:BruAb1_1314, mmi:MMAR_1509, fre:Franean1_4497, psey:GU243_03785, rer:RER_pREC1-00690, mmi:MMAR_0156, fal:FRAAL4769, rha:RHA1_ro10306, cdo:CDOO_09020, rpa:RPA1709, rpa:RPA1236, mpa:MAP_3539c, nre:BES08_27020, mchi:AN480_25795, fnu:FN1424, mmi:MMAR_3132, psee:FRP1_20730, ptb:DER53_04220, msa:Mycsm_01554, cuh:BJN34_31060, chy:CHY_1350, gps:C427_1949, mshg:MSG_00141, mkn:MKAN_16700, fal:FRAAL2621, rpa:RPA1708, mmi:MMAR_3982, err:DVR09_05375, mkn:MKAN_09925, rpt:Rpal_1908, mkn:MKAN_15015, rme:Rmet_3727, hru:Halru_1330, rca:Rcas_1889, mav:MAV_1877, mkn:MKAN_08880, mmae:MMARE11_35380, cthm:CFE_1422, bot:CIT37_18745, myo:OEM_07800, mmm:W7S_13900, mtuc:J113_21320, rpa:RPA1710, rpa:RPA4798, mfj:MFLOJ_36550, eke:EK0264_09235, rin:ACS15_4403, reh:H16_B0752, rpc:RPC_2197, mit:OCO_02680, dit:C3V38_08715, msa:Mycsm_04647, sjp:SJA_C1-02090, myo:OEM_21200, mkn:MKAN_00595, noo:FE634_01030, fre:Franean1_3389, mtu:Rv0243, mhad:B586_04525, mrh:MycrhN_0943, cox:E0W60_20420, mmae:MMARE11_43600, aab:A4R43_07105, reh:H16_A2148, mcv:BN43_20310, mkn:MKAN_09280, mshg:MSG_04510, mli:MULP_04608, mav:MAV_1573, loki:Lokiarch_21030, mkn:MKAN_06265, bpc:BPTD_2517, mmal:CKJ54_12890, mmc:Mmcs_4678, mmae:MMARE11_48600, ntp:CRH09_19100, msa:Mycsm_04699, mia:OCU_11780, fre:Franean1_3281, mkn:MKAN_09825, mll:B1R94_13695, bug:BC1001_5191, mft:XA26_02710, mkn:MKAN_05790, mav:MAV_0713, mmi:MMAR_0472, mhad:B586_01640, mir:OCQ_12480, cbw:RR42_s3042, noz:DMB37_01555, mkn:MKAN_17765